ADP-L-glycero-beta-D-manno-heptose biosynthesis in Hymenobacter taeanensis

Class: Nucleotide-sugar biosynthesis. Proteins placed by automatic annotation (unreviewed entries).

Sub-pathway: ADP-L-glycero-beta-D-manno-heptose from D-glycero-beta-D-manno-heptose 7-phosphate
Step 4 of 4: ADP-glyceromanno-heptose 6-epimerase (EC 5.1.3.20). Genes: rfaD (HMJ29_01130, A0A6M6BB84)
  ADP-D-glycero-beta-D-manno-heptose = ADP-L-glycero-beta-D-manno-heptose [RHEA:17577]
